Path2Models BMID000000141975: Phosphonate and phosphinate metabolism
Organism: Pseudogulbenkiania sp. (strain NH8B)
3 reactions and 4 genes.
The model assigns no subsystems; reactions are grouped by the KEGG pathway of their KEGG reaction, so a group may be only a fragment of its pathway. Arrows are two-way because the pipeline did not curate directions.

reaction | equation | compartment | EC | gene rule | PMID
MNXR6705_i: Phosphonoacetate phosphonohydrolase | H2O + hydrogen phosphonatoacetate(2-) <=> H(+) + acetate + phosphate | intracellular | 3.11.1.2 | NH8B_2678 | -
MNXR18463_i: acetyl-CoA:demethylphosphinothricin N-acetyltransferase | H(+) + CoA + N-acetyl demethylphosphinothricin <=> acetyl-CoA(4-) + demethyl-phosphinothricin | intracellular | 2.3.1.- | NH8B_2521 or NH8B_4067 | -
R10205_i: alpha-D-Ribose-1,2-cyclic-phosphate-5-phosphate + H2O <=> D-Ribose 1,5-bisphosphate | kegg_C20440 + H2O <=> alpha-D-ribose 1,5-bisphosphate | intracellular | 3.1.4.55 | NH8B_0745 | -